Calvin-Benson-Bassham cycle

Organism: Chlamydomonas reinhardtii
Source: ChlamyCyc 9.0 (computationally predicted pathway/genome database)

Reaction steps:
1. glycerone phosphate + D-glyceraldehyde 3-phosphate <=> β-D-fructose 1,6-bisphosphate (EC 4.1.2.13; F16ALDOLASE-RXN)
   enzyme: fructose-bisphosphate aldolase, encoded by Cre05.g234550, Cre01.g006950, Cre02.g115650, Cre02.g093450; evidence: computational
   follows step 9
2. β-D-fructose 1,6-bisphosphate + H2O => β-D-fructofuranose 6-phosphate + phosphate (EC 3.1.3.11; F16BDEPHOS-RXN)
   enzyme: fructose-1,6-bisphosphatase, encoded by Cre12.g510650, Cre09.g402997, Cre07.g338451; evidence: computational
3. β-D-fructofuranose 6-phosphate + D-glyceraldehyde 3-phosphate <=> D-erythrose 4-phosphate + D-xylulose 5-phosphate (EC 2.2.1.1; 2TRANSKETO-RXN)
   enzyme: transketolase, encoded by Cre02.g080200; evidence: computational
4. D-xylulose 5-phosphate <=> D-ribulose 5-phosphate (EC 5.1.3.1; RIBULP3EPIM-RXN)
   enzyme: ribulose-phosphate 3-epimerase, encoded by Cre02.g116450, Cre12.g511900; evidence: computational
   follows step 12
5. D-ribulose 5-phosphate + ATP <=> H+ + D-ribulose-1,5-bisphosphate + ADP (EC 2.7.1.19; PHOSPHORIBULOKINASE-RXN)
   enzyme: phosphoribulokinase, encoded by Cre12.g554800; evidence: computational
   follows step 13
6. D-ribulose-1,5-bisphosphate + CO2 + H2O => 2 3-phospho-D-glycerate + 2 H+ (EC 4.1.1.39; RIBULOSE-BISPHOSPHATE-CARBOXYLASE-RXN)
   enzyme: ribulose bisphosphate carboxylase, encoded by Cre02.g120100, Cre02.g120200, Cre02.g120150; evidence: computational
   enzyme: ribulose bisphosphate carboxylase, encoded by rbcL (CHRECP049) + RBCS2B (CHLREDRAFT_60238), rbcL (CHRECP049) + RBCS2A (CHLREDRAFT_108283), rbcL (CHRECP049); evidence: curator inference, PMID 19409111
7. 3-phospho-D-glycerate + ATP <=> 3-phospho-D-glyceroyl-phosphate + ADP (EC 2.7.2.3; PHOSGLYPHOS-RXN)
   enzyme: phosphoglycerate kinase, encoded by Cre07.g354250, Cre11.g467770; evidence: computational
8. H+ + NADPH + 3-phospho-D-glyceroyl-phosphate => phosphate + NADP+ + D-glyceraldehyde 3-phosphate (EC 1.2.1.13; 1.2.1.13-RXN)
   enzyme: glyceraldehyde-3-phosphate dehydrogenase, encoded by Cre01.g010900; evidence: computational
9. D-glyceraldehyde 3-phosphate <=> glycerone phosphate (EC 5.3.1.1; TRIOSEPISOMERIZATION-RXN)
   enzyme: triose-phosphate isomerase, encoded by Cre01.g029300; evidence: computational
10. glycerone phosphate + D-erythrose 4-phosphate <=> D-sedoheptulose 1,7-bisphosphate (EC 4.1.2; SEDOBISALDOL-RXN)
   no enzyme is linked to this step in the database
11. H2O + D-sedoheptulose 1,7-bisphosphate => D-sedoheptulose 7-phosphate + phosphate (EC 3.1.3.37; SEDOHEPTULOSE-BISPHOSPHATASE-RXN)
   enzyme: sedoheptulose bisphosphatase, encoded by Cre17.g699600, Cre03.g185550; evidence: computational
12. D-sedoheptulose 7-phosphate + D-glyceraldehyde 3-phosphate <=> D-ribose 5-phosphate + D-xylulose 5-phosphate (EC 2.2.1.1; 1TRANSKETO-RXN)
   enzyme: transketolase, encoded by Cre02.g080200; evidence: computational
13. D-ribose 5-phosphate <=> D-ribulose 5-phosphate (EC 5.3.1.6; RIB5PISOM-RXN)
   enzyme: ribose-5-phosphate isomerase, encoded by Cre03.g187450, Cre07.g314600; evidence: computational

Genes (25): Cre05.g234550, Cre01.g006950, Cre02.g115650, Cre02.g093450, Cre12.g510650, Cre09.g402997, Cre07.g338451, Cre02.g080200, Cre02.g116450, Cre12.g511900, Cre12.g554800, Cre02.g120100, rbcL, CHLRE_02g120150v5, Cre02.g120200, RBCS2A, Cre02.g120150, Cre07.g354250, Cre11.g467770, Cre01.g010900, Cre01.g029300, Cre17.g699600, Cre03.g185550, Cre03.g187450, Cre07.g314600

Identifier: CALVIN-PWY
Synonyms: photosynthetic dark reactions; photosynthetic CO2 fixation; reductive pentose phosphate pathway; Calvin cycle; photosynthesis - dark reaction; carbon fixation; Calvin-Benson cycle
Pathway class: Autotrophic CO2 Fixation; Sugar Biosynthesis; Photosynthesis
Part of: oxygenic photosynthesis
Evidence: computational, experimental
References: PMID 21533645, 15955527

Summary:
Supporting evidence for this pathway in Chlamydomonas reinhardtii: This pathway is on the list of Common Viridiplantae Pathways (CVP) generated for the COMET project, which includes pathways that are thought to be present in all or most Viridiplantae species including algae. All UPP pathways are automatically imported into databases regardless of Pathologic predictions.

Summary from MetaCyc:

The Calvin cycle is the major CO2 fixation pathway, found in all in green plants and many autotrophic bacteria.

In this cycle, one CO2 molecule at a time is added to the acceptor molecule D-ribulose-1,5-bisphosphate (RuBP) generating two molecules of 3-phospho-D-glycerate. The 3-phospho-D-glycerate is then passed through a cyclic series of reactions in which the acceptor molecule (RuBP) is regenerated. Out of the six carbons present in two molecules of 3-phospho-D-glycerate, five are recycled and only one remains available for biosynthesis. Since in each turn of the cycle only one carbon atom is assimilated, the cycle must go through three turns to produce one molecule of 3-phospho-D-glycerate, or six turns to produce one molecule of a hexose sugar.

The Calvin cycle can be divided into three stages: fixation, reduction and regeneration.

In the first stage the reductive carboxylation of D-ribulose-1,5-bisphosphate (RuBP) is catalyzed by the the enzyme ribulose bisphosphate carboxylase/oxygenase (RubisCO), forming 2 molecules of 3-phospho-D-glycerate. 

In the second stage these two molecules are phosphorylated to 3-phospho-D-glyceroyl-phosphate and then reductively dephosphorylated to D-glyceraldehyde 3-phosphate. In three turns of the cycle 3 molecules of CO2 are fixed, and 6 molecules of D-glyceraldehyde 3-phosphate are formed. Out of these, one is diverted to biosynthetic pathways, while the other 5 are used up in the next stage.

The third stage is the most complicated one. It consists of a series of rearrangements that eventually regenerate RuBP. Some of the D-glyceraldehyde 3-phosphate molecules are converted to glycerone phosphate. D-glyceraldehyde 3-phosphate and glycerone phosphate are then condensed into β-D-fructose 1,6-bisphosphate which is dephosphorylated to β-D-fructofuranose 6-phosphate. β-D-fructofuranose 6-phosphate is then combined with another D-glyceraldehyde 3-phosphate molecule and cleaved into D-xylulose 5-phosphate (X5P) and D-erythrose 4-phosphate. The later is combined with glycerone phosphate forming D-sedoheptulose 1,7-bisphosphate, which is dephosphorylated to D-sedoheptulose 7-phosphate. D-sedoheptulose 7-phosphate is combined with D-glyceraldehyde 3-phosphate and is cleaved into a second D-xylulose 5-phosphate and a D-ribose 5-phosphate (R5P). Both of these are converted into D-ribulose 5-phosphate, which is finally phosphorylated to D-ribulose-1,5-bisphosphate, regenerating the key CO2-acceptor molecule.

During this cycle, especially during the day, 3-phospho-D-glycerate, glycerone phosphate, or D-glyceraldehyde 3-phosphate can be siphoned off and sent out to the cytosol via the triose phosphates transporter for sucrose biosynthesis I (from photosynthesis). Plants need to carefully control the carbon flux between this and competeing pathways to make sure that the Calvin cycle can proceed [PMID 19325167].
